Chagas disease - Suncus etruscus (white-toothed pygmy shrew)
KEGG pathway setr05142
Organism: Suncus etruscus (white-toothed pygmy shrew) (Eukaryotes > Animals > Mammals > Eulipotyphla)
Derived from the reference map by orthology, which does not show that the pathway is active here.
Class: Human Diseases > Infectious disease: parasitic

Interactions and regulation (reference wiring, genes placed by orthology):
Key: -> activation, -| inhibition, => induced expression, =| repressed expression, --- binding, -+- dissociation, ..> indirect effect, -/- lost interaction, ... state change.
TLR4 -> TICAM1 (indirect effect)
TICAM1 => IFNB1; CCL5; 126031719 [CCL2] (indirect effect)
IFNG -> IFNGR1/IFNGR2
IFNGR1/IFNGR2 -> NOS2 (indirect effect)
TNF -> TNFRSF1A
TNFRSF1A -> NOS2 (indirect effect)
the complex of TLR6 + TLR2 -> MYD88
MYD88 -> IRAK1/IRAK4
MYD88 -> NOS2 (indirect effect)
IRAK1/IRAK4 -> TRAF6
TRAF6 -> MAP2K4; IKBKG/CHUK/IKBKB (indirect effect)
TRAF6 -> MAPK3/MAPK1; MAPK14 group (MAPK14, MAPK13, MAPK11, MAPK12) (phosphorylation, indirect effect)
MAP2K4 -> MAPK9/MAPK10/MAPK8 (phosphorylation)
MAPK9/MAPK10/MAPK8 -> FOS/JUN (phosphorylation)
FOS/JUN => IFNB1; CCL5; 126031719 [CCL2]; TNF; IL12A/IL12B; CXCL8; 126033581 [CCL3]/126033669 [CCL3]
MAPK14 group -> FOS/JUN
MAPK14 group -> PPP2R1B group (PPP2R1B, PPP2R1A, PPP2R2A, PPP2R2B, PPP2R2C, PPP2R2D, PPP2CB, PPP2CA) (indirect effect)
PPP2R1B group -| IRAK1/IRAK4 (dephosphorylation)
MAPK3/MAPK1 -> FOS/JUN
IKBKG/CHUK/IKBKB phosphorylates NFKBIA
NFKBIA -+- NFKB1/RELA
NFKB1/RELA -> PPP2R1B group
NFKB1/RELA => IL1B
TLR9 -> MYD88
CALR -| C1QA/C1QB/C1QC
IL10 -| NOS2 (indirect effect)
TGFB1/TGFB2/TGFB3 -| NOS2 (indirect effect)
126001078 [ACE]/126001089 [ACE] -| KNG1
KNG1 -> BDKRB2
BDKRB2 -> GNA11 group (GNA11, GNA14, GNA15, 126003511 [GNAQ])
GNA11 group -> PLCB1 group (PLCB1, PLCB3, PLCB4, PLCB2) (indirect effect)
GNAI3 group (GNAI3, GNAI2, GNAI1, GNAO1) -> PLCB1 group (indirect effect)
GNAS/GNAL/126013337 [GNAS] -> ADCY1 (indirect effect)
PIK3R1 group (PIK3R1, PIK3R3, PIK3R2, PIK3CD, PIK3CB, PIK3CA) -> AKT3/AKT2/AKT1 via Phosphatidylinositol-3,4,5-trisphosphate
TNFRSF1A -> FADD (indirect effect)
FADD -> CASP8
FADD --- CFLAR
CFLAR -| CASP8
the complex of TGFBR1 + TGFBR2 -> SMAD2 (phosphorylation)
SMAD2 => SERPINE1
CD247 group (CD247, 126015814 [CD3D], 126015614 [CD3E], 126015813 [CD3G]) -> CASP8 (indirect effect)
CASP8 -> NFKBIA (indirect effect)
NFKB1/RELA => IL2

Genes:
PIK3CD (126011501): phosphatidylinositol 4,5-bisphosphate 3-kinase catalytic subunit delta isoform [K00922; EC 2.7.1.153]
PIK3CB (126012035): phosphatidylinositol 4,5-bisphosphate 3-kinase catalytic subunit beta isoform [K00922; EC 2.7.1.153]
PIK3CA (126012036): phosphatidylinositol 4,5-bisphosphate 3-kinase catalytic subunit alpha isoform [K00922; EC 2.7.1.153]
126001078: angiotensin-converting enzyme-like [K01283; EC 3.4.15.1]
126001089: LOW QUALITY PROTEIN: angiotensin-converting enzyme-like protein Ace3 [K01283; EC 3.4.15.1]
FADD (126018803): FAS-associated death domain protein [K02373]
NFKB1 (126027544): nuclear factor NF-kappa-B p105 subunit [K02580]
PIK3R1 (126001552): LOW QUALITY PROTEIN: phosphatidylinositol 3-kinase regulatory subunit alpha [K02649]
PIK3R3 (126011086): phosphatidylinositol 3-kinase regulatory subunit gamma isoform X1 [K02649]
PIK3R2 (126030200): phosphatidylinositol 3-kinase regulatory subunit beta [K02649]
TNF (125996221): tumor necrosis factor [K03156]
TNFRSF1A (126006951): LOW QUALITY PROTEIN: tumor necrosis factor receptor superfamily member 1A [K03158]
TRAF6 (126017923): TNF receptor-associated factor 6 [K03175; EC 2.3.2.27]
PPP2R1B (126016114): serine/threonine-protein phosphatase 2A 65 kDa regulatory subunit A beta isoform [K03456]
PPP2R1A (126027984): serine/threonine-protein phosphatase 2A 65 kDa regulatory subunit A alpha isoform [K03456]
KNG1 (126011862): LOW QUALITY PROTEIN: kininogen-1 [K03898]
BDKRB2 (126003583): B2 bradykinin receptor [K03916]
SERPINE1 (126029597): plasminogen activator inhibitor 1 isoform X1 [K03982]
C1QA (126011270): complement C1q subcomponent subunit A [K03986]
C1QB (126011266): complement C1q subcomponent subunit B [K03987]
C1QC (126011271): complement C1q subcomponent subunit C [K03988]
C3 (126031197): complement C3 [K03990]
PPP2R2A (126003303): serine/threonine-protein phosphatase 2A 55 kDa regulatory subunit B alpha isoform isoform X1 [K04354]
PPP2R2B (126006109): serine/threonine-protein phosphatase 2A 55 kDa regulatory subunit B beta isoform isoform X1 [K04354]
PPP2R2C (126020954): protein phosphatase 2, regulatory subunit B, gamma isoform X1 [K04354]
PPP2R2D (126033612): serine/threonine-protein phosphatase 2A 55 kDa regulatory subunit B delta isoform [K04354]
MAPK3 (126029893): mitogen-activated protein kinase 3 [K04371; EC 2.7.11.24]
MAPK1 (126033704): mitogen-activated protein kinase 1 [K04371; EC 2.7.11.24]
FOS (126004042): protein c-Fos [K04379]
PPP2CB (126006854): serine/threonine-protein phosphatase 2A catalytic subunit beta isoform [K04382; EC 3.1.3.16]
PPP2CA (126027762): serine/threonine-protein phosphatase 2A catalytic subunit alpha isoform [K04382; EC 3.1.3.16]
TGFBR2 (125997897): TGF-beta receptor type-2 [K04388; EC 2.7.11.30]
CASP8 (126009008): caspase-8 [K04398; EC 3.4.22.61]
MAP2K4 (126013713): dual specificity mitogen-activated protein kinase kinase 4 isoform X1 [K04430; EC 2.7.12.2]
MAPK9 (126015663): mitogen-activated protein kinase 9 isoform X1 [K04440; EC 2.7.11.24]
MAPK10 (126032054): mitogen-activated protein kinase 10 isoform X1 [K04440; EC 2.7.11.24]
MAPK8 (126033690): mitogen-activated protein kinase 8 isoform X1 [K04440; EC 2.7.11.24]
MAPK14 (125996324): mitogen-activated protein kinase 14 isoform X1 [K04441; EC 2.7.11.24]
MAPK13 (125996366): mitogen-activated protein kinase 13 [K04441; EC 2.7.11.24]
MAPK11 (126006273): mitogen-activated protein kinase 11 [K04441; EC 2.7.11.24]
MAPK12 (126006370): mitogen-activated protein kinase 12 [K04441; EC 2.7.11.24]
JUN (126010979): transcription factor Jun [K04448]
AKT3 (126013417): RAC-gamma serine/threonine-protein kinase isoform X1 [K04456; EC 2.7.11.1]
AKT2 (126028133): RAC-beta serine/threonine-protein kinase [K04456; EC 2.7.11.1]
AKT1 (126033346): RAC-alpha serine/threonine-protein kinase [K04456; EC 2.7.11.1]
CHUK (126033816): inhibitor of nuclear factor kappa-B kinase subunit alpha [K04467; EC 2.7.11.10]
SMAD2 (126020080): mothers against decapentaplegic homolog 2 [K04500]
IL1B (126024019): interleukin-1 beta [K04519]
GNAO1 (126027101): guanine nucleotide-binding protein G(o) subunit alpha isoform X1 [K04534]
GNAI3 (125997317): guanine nucleotide-binding protein G(i) subunit alpha-3 [K04630]
GNAI2 (126014071): guanine nucleotide-binding protein G(i) subunit alpha-2 [K04630]
GNAI1 (126022872): guanine nucleotide-binding protein G(i) subunit alpha-1 [K04630]
GNAS (126013317): LOW QUALITY PROTEIN: guanine nucleotide-binding protein G(s) subunit alpha [K04632]
126013337: neuroendocrine secretory protein 55-like [K04632]
GNAL (126003743): guanine nucleotide-binding protein G(olf) subunit alpha [K04633]
126003511: guanine nucleotide-binding protein G(q) subunit alpha [K04634]
GNA11 (126030452): guanine nucleotide-binding protein subunit alpha-11 [K04635]
GNA14 (126003512): guanine nucleotide-binding protein subunit alpha-14 [K04636]
GNA15 (126030453): guanine nucleotide-binding protein subunit alpha-15 [K04637]
TGFBR1 (126003919): TGF-beta receptor type-1 [K04674; EC 2.7.11.30]
IFNG (126022183): interferon gamma [K04687]
CFLAR (126009011): CASP8 and FADD-like apoptosis regulator [K04724]
MYD88 (125998189): myeloid differentiation primary response protein MyD88 [K04729]
IRAK1 (125999355): interleukin-1 receptor-associated kinase 1 [K04730; EC 2.7.11.1]
IRAK4 (126022862): interleukin-1 receptor-associated kinase 4 [K04733; EC 2.7.11.1]
NFKBIA (125998702): NF-kappa-B inhibitor alpha [K04734]
RELA (126019025): transcription factor p65 [K04735]
IFNGR1 (126031410): interferon gamma receptor 1 [K05132]
IFNGR2 (126026073): interferon gamma receptor 2 [K05133]
IL12A (126026256): interleukin-12 subunit alpha [K05406]
126033581: C-C motif chemokine 3-like 1 [K05408]
126033669: C-C motif chemokine 3-like 1 [K05408]
IFNB1 (126002675): interferon beta [K05415]
IL12B (126011600): interleukin-12 subunit beta [K05425]
IL2 (126004457): interleukin-2 [K05429]
IL10 (126004565): interleukin-10 [K05443]
TICAM1 (126030121): TIR domain-containing adapter molecule 1 [K05842]
PLCB1 (126017277): 1-phosphatidylinositol 4,5-bisphosphate phosphodiesterase beta-1 isoform X1 [K05858; EC 3.1.4.11]
PLCB3 (126017588): 1-phosphatidylinositol 4,5-bisphosphate phosphodiesterase beta-3 [K05858; EC 3.1.4.11]
PLCB4 (126018105): 1-phosphatidylinositol 4,5-bisphosphate phosphodiesterase beta-4 isoform X1 [K05858; EC 3.1.4.11]
PLCB2 (126024570): 1-phosphatidylinositol 4,5-bisphosphate phosphodiesterase beta-2 [K05858; EC 3.1.4.11]
126015814: T-cell surface glycoprotein CD3 delta chain [K06450]
126015614: T-cell surface glycoprotein CD3 epsilon chain [K06451]
126015813: T-cell surface glycoprotein CD3 gamma chain [K06452]
CD247 (126014284): T-cell surface glycoprotein CD3 zeta chain [K06453]
IKBKB (126006407): inhibitor of nuclear factor kappa-B kinase subunit beta isoform X1 [K07209; EC 2.7.11.10]
IKBKG (125999080): NF-kappa-B essential modulator isoform X1 [K07210]
ADCY1 (126029834): adenylate cyclase type 1 [K08041; EC 4.6.1.1]
CALR (126030251): calreticulin [K08057]
CXCL8 (126032265): interleukin-8 [K10030]
TLR2 (126003414): toll-like receptor 2 [K10159]
TLR4 (126009607): LOW QUALITY PROTEIN: toll-like receptor 4 [K10160]
TLR9 (126013565): LOW QUALITY PROTEIN: toll-like receptor 9 [K10161]
TLR6 (126032114): toll-like receptor 6 [K10169]
CCL5 (126033488): C-C motif chemokine 5 [K12499]
NOS2 (126030732): nitric oxide synthase, inducible [K13241; EC 1.14.13.39]
TGFB1 (126028183): transforming growth factor beta-1 proprotein [K13375]
TGFB2 (126003348): transforming growth factor beta-2 proprotein isoform X1 [K13376]
TGFB3 (126004037): transforming growth factor beta-3 proprotein isoform X1 [K13377]
126031719: monocyte chemotactic protein 1B-like [K14624]
